Organism: Paracoccus salipaludis. Proteins placed by automatic annotation (unreviewed entries).

Sub-pathway: UDP from UMP (UMPK route)
Step 1 of 1: UMP kinase (EC 2.7.4.22). Genes: pyrH (CK240_02330, A0A2A2GPL4)
  UMP + ATP = UDP + ADP [RHEA:24400]

Sub-pathway: CTP from UDP
Step 2 of 2: CTP synthase (glutamine hydrolyzing) (EC 6.3.4.2). Genes: pyrG (CK240_02660, A0A2A2GPQ6)
  UTP + L-glutamine + ATP + H2O = CTP + L-glutamate + ADP + phosphate + 2 H(+) [RHEA:26426]
  L-glutamine + H2O = L-glutamate + NH4(+) [RHEA:15889]
  UTP + NH4(+) + ATP = CTP + ADP + phosphate + 2 H(+) [RHEA:16597]

Pathway: CTP biosynthesis via de novo pathway (pyrimidine metabolism) in Paracoccus salipaludis.
